L-ascorbate biosynthesis in Streptomyces paludis

Class: Cofactor biosynthesis. Proteins placed by automatic annotation (unreviewed entries).

Other members. Genes: DVK44_26910 (A0A345HVI5)
